# Nitrogen metabolism - Engelhardtia mirabilis
KEGG pathway pbap00910
Organism: Engelhardtia mirabilis (Prokaryotes > Bacteria > Planctomycetota > Engelhardtia)
The steps and any description are KEGG's general ones. This genome's genes are matched to them by orthology.
Only part of this genome's gene assignments is listed here.
Class: Metabolism > Energy metabolism

Reactions:
* Nitrous oxide => Nitrogen. Nitrogen + 2 Ferricytochrome c + H2O <=> Nitrous oxide + 2 Ferrocytochrome c + 2 H+ (R02804, EC 1.7.2.4). Catalysed by nitrous-oxide reductase: nosZ (Pla133_37140).
* Ammonia => L-Glutamine. ATP + L-Glutamate + Ammonia <=> ADP + Orthophosphate + L-Glutamine (R00253, EC 6.3.1.2). Catalysed by glutamine synthetase: glnA (Pla133_27310).
* L-Glutamate <=> Ammonia. L-Glutamate + NAD+ + H2O <=> 2-Oxoglutarate + Ammonia + NADH + H+ (R00243, EC 1.4.1.3). Catalysed by glutamate dehydrogenase (NAD(P)+): gdhA_2 (Pla133_40320), rocG (Pla133_40330).
* L-Glutamate <=> Ammonia. L-Glutamate + NADP+ + H2O <=> 2-Oxoglutarate + Ammonia + NADPH + H+ (R00248, EC 1.4.1.3, 1.4.1.4). Catalysed by glutamate dehydrogenase (NAD(P)+): gdhA_2, rocG; glutamate dehydrogenase (NADP+): gdhA_1 (Pla133_15100).
* CO2 => HCO3-. HCO3- + H+ <=> CO2 + H2O (R10092, EC 4.2.1.1). Catalysed by carbonic anhydrase: cynT (Pla133_21660).
